Glycine and Serine Metabolism in Rhizobacter gummiphilus NS21
Subsystem of EMBL GEMs Rhizobacter gummiphilus NS21, a genome-scale metabolic model of Rhizobacter gummiphilus NS21. It holds 10 reactions and 14 genes.
The model file names no subsystems; reactions are grouped by the subsystem or pathway that their identifiers have in BiGG, VMH, KEGG or MetaCyc, so a group may be only a fragment of its pathway.

1. Alanine glyoxylate aminotransferase  irreversible (AGTi), EC 2.6.1.44
   L-Alanine + Glyoxylate ⇌ Glycine + Pyruvate  (cytosol)
   Genes: WP_085751746.1

2. Glycine hydroxymethyltransferase, reversible (GHMT2r), EC 2.1.2.1
   L-Serine + 5,6,7,8-Tetrahydrofolate ⇌ Glycine + H2O + 5,10-Methylenetetrahydrofolate  (cytosol)
   Genes: WP_085752254.1

3. Glycine C-acetyltransferase (GLYAT), EC 2.3.1.37
   Acetyl-CoA + Glycine ⇌ L-2-Amino-3-oxobutanoate + CoA  (cytosol)
   Genes: WP_085753735.1

4. D-serine dehydrogenase (DSERDHr)
   NADP+ + D-Serine ⇌ 2-Aminomalonate semialdehyde + H+ + NADPH  (cytosol)
   Genes: WP_085749789.1

5. L-serine dehydrogenase (LSERDHr), EC 1.1.1.276
   NADP+ + L-Serine ⇌ 2-Aminomalonate semialdehyde + H+ + NADPH  (cytosol)
   Genes: WP_085749789.1 or WP_085753176.1

6. Glycerate kinase (GLYCK2), EC 2.7.1.31
   ATP + (R)-Glycerate → D-Glycerate 2-phosphate + ADP + H+  (cytosol)
   Genes: WP_085753609.1

7. Phosphoglycerate dehydrogenase (PGCD), EC 1.1.1.95
   3-Phospho-D-glycerate + NAD+ → 3-Phosphohydroxypyruvate + H+ + NADH  (cytosol)
   Genes: WP_085748786.1 or WP_085749345.1 or WP_085750422.1

8. Phosphoserine transaminase (PSERT), EC 2.6.1.52
   3-Phosphohydroxypyruvate + L-Glutamate → 2-Oxoglutarate + O-Phospho-L-serine  (cytosol)
   Genes: WP_085750165.1

9. Phosphoserine phosphatase (L-serine) (PSP_L), EC 3.1.3.3
   H2O + O-Phospho-L-serine → Phosphate + L-Serine  (cytosol)
   Genes: WP_085751477.1 or WP_085752771.1

10. L-serine deaminase (SERD_L), EC 4.3.1.19
   L-Serine → Ammonium + Pyruvate  (cytosol)
   Genes: WP_085749341.1 or WP_085749698.1